# Traes_6DL_FA861D610 targets (part 3 of 4)

Organism: Triticum aestivum
Source: PlantRegMap

Genes with the motif in their promoter, continued:
Traes_2AL_50129C224, Traes_4BL_40A970E2C, Traes_7AS_4BEFBF96F, TRAES3BF036900010CFD_g, Traes_1BL_80339CD03, Traes_4AL_78F06A39A, Traes_2BL_81A8BEF6B, TRAES3BF032400040CFD_g, TRAES3BF043600020CFD_g, Traes_4BL_B7FA794AE, Traes_4DL_F7A7F28BB, Traes_1BS_A5299122E, Traes_4AL_13B97C7E5, Traes_2DS_6C34B489A, Traes_4AS_E52C5D2A7, Traes_2BS_271E1CF6E, Traes_4AS_0D2F16D3F, Traes_4DL_75D8BD9F0, TRAES3BF024600030CFD_g, Traes_7DL_18F2A8567, Traes_1BL_1EA2E609D, Traes_1AS_4D4B7A137, Traes_2BS_D580B56A3, Traes_7DL_78EAB91D3, Traes_2AS_1FC67C1BD,
TRAES3BF086800080CFD_g, Traes_5DL_3F2DF091A, Traes_7BS_1A1F101B1, Traes_2BL_D50CC6A1D1, Traes_5BL_852C30796, Traes_1AS_F4697DFFA, TRAES3BF038100020CFD_g, Traes_2BL_A3FAE4AE7, Traes_4AL_CAA85DA5F, EPlTAEG00000008059, Traes_3DL_B3522F79C, Traes_5DL_73636254D, TRAES3BF091400040CFD_g, Traes_2BS_B8C06544B, Traes_1AL_B82F1573F, Traes_7DL_FCD23BB40, Traes_5BL_73C3585C3, Traes_7AL_22BBA29CE, Traes_6DS_4F59B121E, Traes_6BL_AAC3F04F4, Traes_5DS_EC1C1EB53, Traes_5BL_E3FAB67B8, Traes_2BL_D586E33CB, Traes_2AL_2C4546D2D, Traes_7DL_EA65A81E5,
TRAES3BF112600010CFD_g, Traes_1BS_871E20CF0, Traes_6DL_84B2604E5, Traes_6DL_8C8E8E137, Traes_1DL_66276BF0E, Traes_5DL_ACF5B668F, Traes_2AL_C5E72A7C5, Traes_5BL_C70BAEA02, TRAES3BF178300010CFD_g, Traes_5BL_023F3390F, Traes_6DL_F154FC1FA, Traes_2DL_21FB2D81F, Traes_6AS_68AD15C6B, TRAES3BF099800060CFD_g, Traes_5DL_11EE71881, EPlTAEG00000006891, Traes_1AS_C2D84E4F8, Traes_6AL_DEC1040CE, Traes_5AL_F3BAE66F1, Traes_4DS_551E73CE3, Traes_6AL_BAE3B5922, Traes_1AS_D7D6A7944, Traes_1BS_C115EB140, Traes_5BL_5BCA1F69E1, Traes_4BS_D62B1A3EA,
Traes_2BS_3C38668A9, Traes_6AS_AC5006C21, TRAES3BF038300150CFD_g, Traes_4BS_7DA498F76, Traes_2AL_37969DF92, Traes_5DS_A788AEF9D, Traes_2AS_DEFD5468C, Traes_6AL_69D1A2A38, Traes_1BL_12E87565E, Traes_4DS_D626A2368, Traes_4AL_7212E8B41, Traes_4AS_4C529A3CF, Traes_7DL_0163555DB, Traes_1DL_E9432F054, Traes_1AS_DC73D9CFE, Traes_1AS_1C10F23F2, Traes_4BL_0D1F36AD0, Traes_6BL_F914C4C3A, Traes_1DL_29A1022CF, Traes_7DS_62264B1E9, Traes_4BL_3DE9066E2, TRAES3BF110300030CFD_g, Traes_1AL_6662B1FF0, Traes_4BS_43A032806, Traes_5BL_11818F3471,
Traes_4BS_5C8EBCEB8, Traes_5BS_69B7E10DB, TRAES3BF006600010CFD_g, Traes_3AS_AD30A81A8, TRAES3BF090600010CFD_g, Traes_4BS_46D141614, Traes_6DL_FDEF19C52, Traes_2DS_6DB53D06E, Traes_4BS_96225F360, Traes_2AL_0D5516974, Traes_5BL_D94855BE0, Traes_4BS_E7CF77360, Traes_2AS_3ADE97AEF, Traes_1AL_789B53D8F, Traes_6AS_A18D58F43, Traes_6BS_A8981AF27, Traes_5DL_C12A18354, Traes_2BL_E31767B4E, TRAES3BF015800010CFD_g, Traes_4AL_A817C78D7, Traes_7DS_1094FFF46, Traes_4DS_2C6FC6685, Traes_1AL_B232BFA65, Traes_2AL_22B98E5D5, TRAES3BF133900010CFD_g,
Traes_5BL_756278D8B, Traes_2BL_454DE91D3, Traes_4DL_ACEA8882D, Traes_5BL_CB26F3E25, EPlTAEG00000005798, Traes_6BL_EEAA2A7E3, Traes_7DL_E04AFA1CD, Traes_1BL_0CB993ADF, Traes_5DL_7B922D9F7, Traes_2AL_F30964C2E, Traes_2AL_DF6889ED1, Traes_2AS_1ECC1BEDE, TRAES3BF061700100CFD_g, Traes_5AL_8F16AB90F, Traes_6DL_94A4CA5A7, Traes_7AS_6B30CACDB, Traes_5BL_54E7429FD, Traes_4DL_47037A6CB, Traes_4BS_9B385BB1C, Traes_5DL_042E23CA4, Traes_6AS_72337DA23, Traes_6AL_F41368542, Traes_6AL_E321E35A0, Traes_4BS_98CE54365, Traes_4AS_D55CA849B,
Traes_2AL_0EFC246E71, EPlTAEG00000007312, Traes_2AS_857FAB255, Traes_4AL_95D685A1A, TRAES3BF081300110CFD_g, Traes_7AL_3C02C0206, Traes_5DL_FB05B4F03, Traes_7DL_F678CB096, Traes_1DL_CD63A9CDD, Traes_2AS_F448BF1E0, Traes_7AS_63A586587, Traes_5BL_6C28037C8, Traes_1BL_C87C08CEE, Traes_2DL_1F64188E2, Traes_4DS_B6B5C6AAA, Traes_7AL_AB301BDD3, Traes_6DL_1B77BC5531, Traes_7DL_F51807989, Traes_2DL_28DFAC79D, Traes_3DS_0BDF2E609, Traes_2DL_3044893D1, EPlTAEG00000009216, Traes_3DS_D1B940BAE, Traes_5DL_C1A41151E, Traes_5BL_CEF9391B8,
Traes_5DL_B68F9C403, TRAES3BF003300050CFD_g, Traes_4AL_0F80D14341, Traes_3AL_40890E118, Traes_6BL_A22EF1825, Traes_4AL_8A16D0A1E, Traes_5BL_C0367D3F5, Traes_4AS_97A5D8F2B, EPlTAEG00000009690, TRAES3BF061700030CFD_g, TRAES3BF089500040CFD_g, Traes_1DS_46885331E, Traes_5DL_8C0B88AAC, Traes_4AS_0D1F36AD0, Traes_7DL_814E59ACC, TRAES3BF012000020CFD_g, TRAES3BF090100060CFD_g, Traes_4AL_747A18E53, Traes_2DL_1676068FB, Traes_6BS_AAC9D287B, Traes_2AL_9D35F6B8F, Traes_4BL_C857F2F2D, Traes_5AS_D62D1952A, Traes_3AS_B9877D50B, Traes_2DL_661DC4EF0,
TRAES3BF091400180CFD_g, Traes_3AL_7CC29A1BE, Traes_7DL_E8066BF73, Traes_6DL_246CD6A82, TRAES3BF043400010CFD_g, Traes_6AS_56036F452, TRAES3BF066000110CFD_g, Traes_7DS_919A496FE, Traes_7BL_0D1F36AD0, Traes_2DS_6AB297E45, Traes_2BS_C6DD1091B, Traes_7BS_CF2B7CB66, Traes_7BS_1F3B22CA6, Traes_7DL_D4F07976C, Traes_2AL_6975F3C72, Traes_4DL_599F12E56, Traes_6AS_4C5D39772, TRAES3BF011500010CFD_g, Traes_2DL_E072FAD03, TRAES3BF156000070CFD_g, Traes_1DS_BD30088EB, TRAES3BF026500010CFD_g, Traes_7DL_D2014BC3D, Traes_1DL_1F96A4D49, Traes_5BL_4456AA899,
Traes_2DL_57DC25797, Traes_6BL_A82EC4618, TRAES3BF076300080CFD_g, Traes_6AS_8A64E10D0, Traes_3AL_0B798E361, Traes_1AL_EF032381B, Traes_2BL_B5C354942, TRAES3BF010400160CFD_g, Traes_5BL_591C2EA40, Traes_6DS_40E4D92C1, Traes_5BS_718A5CC39, Traes_2AS_A707C5A57, Traes_5AL_0C11FAA4D, Traes_5BL_AA36BC1E0, Traes_1BS_4EC3C5842, Traes_5AL_7B1C0342F, Traes_6DL_B3D380E3B, TRAES3BF051600040CFD_g, Traes_5BS_D0F88D077, Traes_2DL_F27ED2B87, Traes_2AL_01E90E61A, Traes_5BS_D0E44C5C7, Traes_6DS_4F59B121E1, Traes_4AS_AA4529E24, Traes_7DL_2D158D761,
Traes_1AL_D2BCFD121, Traes_5DL_0FE07B4F4, Traes_5BL_2EB1160BA, TRAES3BF044200110CFD_g, Traes_4AS_52E1DA341, Traes_2BL_F38E03233, Traes_5BL_A5A51EB18, TRAES3BF175100060CFD_g, Traes_6AS_0806C79FA, TRAES3BF010800110CFD_g, Traes_2BS_B1D5D5CC6, Traes_1AS_47E744FE3, Traes_5BL_3856A4881, Traes_1DS_A20A4E400, TRAES3BF036000050CFD_g, Traes_7DS_C6A3C10A6, TRAES3BF008500120CFD_g, Traes_2DS_172AFF3F8, Traes_5DL_7C3221AD9, Traes_5BL_E7A79A1D9, Traes_1AL_668C0A611, Traes_4AL_EBC56E395, Traes_6DS_BF41092F1, Traes_7BL_ED5879386, Traes_3AS_5A6A8504E,
Traes_4AL_289715EA4, Traes_4AS_B51EE7047, Traes_4AS_9F1B2A7DD, Traes_4AL_594DD94AB, Traes_6BL_FAB996F25, Traes_3AS_71ABDB376, EPlTAEG00000004930, Traes_2AL_3E4F9254A, Traes_5DL_0EAE36D0E, TRAES3BF044100070CFD_g, TRAES3BF091600120CFD_g, Traes_6AL_F80E569D0, Traes_2AS_45F4F06FB, Traes_7DS_805683666, TRAES3BF056800060CFD_g, Traes_4AS_D9959802D, Traes_6BL_03F557EF9, Traes_7DL_CDB7B43A8, Traes_5AL_F3240E77E, Traes_6AS_9B2F0B92F, TRAES3BF050300010CFD_g, TRAES3BF042200010CFD_g, Traes_5DL_B5B3C9976, Traes_4BL_CFD682460, Traes_1DL_E1B20770D,
EPlTAEG00000002111, TRAES3BF113300060CFD_TG, Traes_4BL_84961FD37, Traes_2AS_CA4B6857D, Traes_5DL_51AF771E9, Traes_5BL_4C143BDF8, Traes_2BL_4B8B77E73, TRAES3BF276500010CFD_g, TRAES3BF068500060CFD_g, Traes_4AL_CFA8649DA, Traes_5DL_DFE47E78E, Traes_1DL_31E85CE0E, TRAES3BF026500040CFD_g, Traes_2AL_DC0BA387B, Traes_6AL_9A9C9D232, Traes_3DL_1060B5D02, TRAES3BF054400150CFD_g, Traes_6AL_43B8782E6, Traes_6AL_4647C5C4E, Traes_5DL_7DFD41129, Traes_7AL_B23CC9F9F, Traes_6DL_BE568336E, Traes_5AS_FFFE74F61, Traes_1DS_F8A1978DE, Traes_2BS_99A91EDBE,
Traes_6BS_2951D8114, Traes_4DL_59B1C9052, Traes_7AS_5AC6B6A80, Traes_1DS_486DB7BFE, Traes_4AS_F51C2F6FC, Traes_7AS_3B8CB5283, Traes_2AS_7377C20831, TRAES3BF093200010CFD_g, Traes_6AS_472331C3D, Traes_3DS_FCF0515D7, Traes_5BL_53F131192, Traes_2DL_C0B6A03D5, Traes_2DL_19AC3F551, Traes_1AL_91EF64874, Traes_6AS_0F1EB20C6, Traes_5BL_E87471CC0, Traes_1AS_897ABA050, Traes_5BL_E37A190A8, Traes_7DS_93F9ED9BE, Traes_7AS_7566F238A, Traes_6BS_A4C5EA7C8, Traes_7AL_5427988BA, Traes_2BL_739936686, Traes_5DL_C92E862A2, Traes_5AS_DFD0184BA1,
TRAES3BF042900030CFD_g, Traes_5BL_2516390D9, Traes_3AS_6B6E98D66, Traes_7DL_3DA6AF6D7, Traes_4DS_63F7CF3CE, Traes_4DL_FBF191409, Traes_6DS_146800223, Traes_4BL_65A10E831, Traes_1BS_0046763AA, Traes_6AS_3CE122BC9, Traes_2BL_1D5114C19, Traes_5BL_CEA21A155, Traes_1AL_1A07CFC2B, Traes_7DS_1868C6222, TRAES3BF085800020CFD_g, Traes_7AS_19CCA7976, Traes_5DL_B316DF4621, Traes_6AS_87FF4E604, Traes_2AL_57C9471E6, Traes_2AS_7B0F31404, Traes_4BS_8A3624C6A, Traes_4BL_6C831308C, Traes_1DL_7B1C9D7CC, Traes_2DS_33F85AF76, Traes_5BL_44E9CA5DC,
Traes_2BL_0C2DC087B, Traes_4BS_E2F6D8493, Traes_6AS_7EA9ECBBE, Traes_2DL_92F2F5EC2, Traes_7AL_A33512917, Traes_5BL_BF74C88F71, Traes_2AS_E42E5E95E, Traes_3AS_F7ED1199F, Traes_4AL_44A0F4086, Traes_7AS_A0AAF9A75, TRAES3BF106700020CFD_g, Traes_4DS_26A2F2B07, Traes_2DS_97BCF06A7, Traes_5AL_555669B33, Traes_6BL_711FBF650, TRAES3BF060400180CFD_g, Traes_1AS_93F262E7F, TRAES3BF175100090CFD_g, Traes_7AS_3D6C5F052, TRAES3BF156900030CFD_g, TRAES3BF054800010CFD_g, Traes_2BS_CA64D790B, Traes_3B_8602F4480, TRAES3BF035300070CFD_g, TRAES3BF132300020CFD_g,
Traes_3AL_0D1F36AD0, TRAES3BF072400320CFD_g, TRAES3BF044100090CFD_TG, Traes_2BL_9560982FA, TRAES3BF060500340CFD_g, Traes_5BL_45357E4F7, Traes_4BS_40B277A99, Traes_2BL_BD8DBA189, Traes_4AS_8A5A525A5, Traes_1BL_20258AC56, Traes_3DL_0B56AE424, Traes_3B_07AB52FF8, Traes_1BL_124053782, Traes_7AL_9E16B3EFE, Traes_1DS_7E7D20DFB, EPlTAEG00000003471, Traes_2BS_FE6DCCDCE, Traes_4AS_16AEA8461, Traes_5BL_BCF02BB9E, TRAES3BF069300050CFD_g, Traes_2AS_D5901488D, Traes_4DS_06A5CFDBB, Traes_6BS_8DA290AC9, Traes_5BS_DA5941467, Traes_6DS_FCED4F33F,
Traes_7DL_ADFD943D7, Traes_3B_8B0D448D8, Traes_4DS_D18C9802A, TRAES3BF046300130CFD_g, Traes_3AS_D825CC713, TRAES3BF064900010CFD_g, Traes_6AS_2F4FE122C, Traes_5DL_AC607C4E9, EPlTAEG00000002887, Traes_4DS_AFB45548E, TRAES3BF072800030CFD_g, Traes_6DS_2F7DE1EAB, Traes_5BL_6231D2EE7, Traes_4AL_91A056793, Traes_6AS_0D1F36AD0, Traes_1DS_6BAB1FC50, Traes_5BL_7B193523F, EPlTAEG00000010007, Traes_5BL_2C0792D10, Traes_4DL_7240FB6B1, Traes_1BS_FBF1374A6, Traes_5DL_97C31269B, TRAES3BF072300230CFD_g, Traes_5BL_6642E2A8B, Traes_5DL_E3338CFE1,
Traes_5BL_1F5B89F1F, Traes_1BL_F540980BE, TRAES3BF048800050CFD_g, Traes_4AL_C30406196, Traes_4AS_8B4BD912B, TRAES3BF053100270CFD_g, Traes_6BS_95C32F3C2, Traes_2DS_C5A2D280A, Traes_6BL_DBE0CA904, Traes_5BL_1B837AF65, Traes_2AL_AC14A6352, Traes_2BL_D50CC6A1D, Traes_3AL_7D2AB63CD, Traes_4AS_95C493717, Traes_2DS_01D75F7C6, Traes_1AS_2814AC9A2, Traes_6BL_678B0C987, Traes_6DL_0C9A044AA, Traes_4AS_4995E7289, Traes_2BS_0B66611A1, Traes_2BL_868458B83, Traes_4AS_E25E6A2F8, TRAES3BF072400130CFD_g, Traes_6AL_6E6C380B9, Traes_7AL_E4FD8421A,
Traes_6AL_9FD263FF1, Traes_4BS_E87EF45DC, Traes_5BL_8F67396AE, Traes_6AL_E8CD2C02B, Traes_2BS_2410051E8, TRAES3BF097900020CFD_g, Traes_7BL_4FD413932, Traes_4DL_71DE87AB7, Traes_4BL_F078446EB, Traes_6BL_914EEC255, Traes_3AS_D2DB116A9, Traes_2BL_C051606EA, EPlTAEG00000003686, Traes_7DL_DC0E268FC, Traes_7DL_2A7A52F15, Traes_3AL_3994AF842, Traes_6DS_9354E8627, Traes_4AL_178F2A0DB, Traes_1DL_8D89E0813, Traes_7DL_7D5DBCCA0, Traes_6AL_616161AAB, Traes_2AS_6BF19AB61, Traes_2DS_11E0B1A44, Traes_5BL_FC4E5FB7C, Traes_5AL_1C2C44A68,
EPlTAEG00000008582, TRAES3BF104900010CFD_g, Traes_2DS_7478A1CD1, Traes_6DL_FDFCBA57D, Traes_5DL_ABA42F725, Traes_6BS_300536B67, Traes_2AL_3AD448356, Traes_5BL_DBF482F4B, Traes_7BS_3232D7FAC, Traes_6DL_E32E79B84, Traes_2AS_C894898C0, Traes_3AL_AB2BAE660, TRAES3BF151900060CFD_g, Traes_7DL_52DA2E2DF, TRAES3BF093600060CFD_g, TRAES3BF072300200CFD_g, Traes_7AL_C30BEC9CE, Traes_4BL_389DABB9B, Traes_7BL_F624EA07C, Traes_1BL_0BF7E1852, Traes_6AS_04351D373, Traes_2DL_E86BA9F02, Traes_2DL_9E508D739, Traes_4DS_0DBAA55AF, EPlTAEG00000005328,
Traes_1DL_7CB83960B, Traes_2AS_3DB148467, Traes_5BL_D08E8FE65, Traes_4DS_D1C345CDE, TRAES3BF273300020CFD_g, Traes_7DL_0DE6FF343, TRAES3BF128500060CFD_g, Traes_4AL_52C5B673D, EPlTAEG00000005547, Traes_6BS_A3531CD43, Traes_5BL_1A0AB0E77, Traes_1AL_0E2F234B3, TRAES3BF033800040CFD_g, Traes_6AS_615C6B0DB, Traes_1BL_835F5BBEE, Traes_1AL_9D3A2CA99, TRAES3BF099000020CFD_g, Traes_5AL_DB486C40D1, Traes_2BL_A9EF792B8, Traes_4AL_84D1591DF, Traes_2DL_606A24195, Traes_7AS_61CBE720C, Traes_2BL_93DF1A573, Traes_2DL_54C966C6E, Traes_2DS_5FB770318,
EPlTAEG00000007188, Traes_7BL_0E93FBCFF, Traes_2AS_4952DA1AD, Traes_4AL_A345D7FAD, Traes_1AL_85A5BDE5F, Traes_2BS_2349FA0BB, Traes_7DL_779FA1CDD, Traes_4AS_D48963802, TRAES3BF013300050CFD_g, Traes_5BL_D08E8FE651, Traes_4BL_5D7C93FF8, Traes_1DS_125A395C1, Traes_4AS_61EEDA259, Traes_1AL_9EA8CBF9E, Traes_1DL_48F059BA31, Traes_5DL_6EAA084AD, Traes_1BS_7CBF8EFD3, Traes_1AL_EE030DE71, Traes_4AL_C7E2BAF86, Traes_3B_C428452D2, EPlTAEG00000007137, Traes_1BL_8601EC2E0, Traes_2BL_87B0709D1, Traes_1BS_9BBB9EE45, Traes_4AL_77F4CC833,
EPlTAEG00000002451, Traes_5DL_4E890ABF3, Traes_2BL_E4FEA073B, Traes_6DL_E5423261A, EPlTAEG00000000555, Traes_3AL_470944AB7, EPlTAEG00000001615, TRAES3BF075200050CFD_g, Traes_2DS_B443712BC, TRAES3BF109900050CFD_g, TRAES3BF108700060CFD_g, Traes_4DL_59DFE7A4C, Traes_2BS_C913BFE7B, Traes_2BS_45CD5B99E, Traes_2BS_B04945FFC, Traes_1BL_B5284E91A, Traes_2AL_D2861ED1F, Traes_6AS_F47C7B79C, Traes_4BL_91271B91E, EPlTAEG00000004917, Traes_5DL_A8BEFB5BB, Traes_2BL_196D874A7, Traes_5DS_0293D1F91, Traes_4BS_013AC580B, TRAES3BF072300220CFD_g,
Traes_7DS_2B112FA9C, Traes_2AS_BCB46309A, Traes_7DL_85BB95C01, Traes_2AS_36D681B15, Traes_2AS_CCEFA986B, Traes_7AS_F6DEE9A40, EPlTAEG00000006148, Traes_7BL_D5E233F60, TRAES3BF045500040CFD_g, Traes_5BL_EAEE332DB, Traes_5BS_632C617F3, Traes_1DS_C96F68E28, Traes_5BS_965D5D9A4, Traes_6DS_BA6DAAB14, TRAES3BF116200050CFD_g, Traes_6BL_B515119A2, Traes_6AS_80E91260D, Traes_4DS_AFB45548E1, Traes_3DL_7EF7BC2E0, TRAES3BF041000090CFD_g, Traes_1BL_30CF86D20, Traes_2BL_E24C6CCC0, Traes_7BL_A58B9502B, Traes_4BS_B9FF3183E, Traes_7BL_0318DACA4,
Traes_7AS_40DD3BBB4, Traes_5BL_6248FA749, Traes_4DL_7AAB94AC2, Traes_1BS_0D1F36AD0, Traes_4BS_AEFD589AD, TRAES3BF073300120CFD_g, Traes_2DL_D725302B6, Traes_2AL_813A645BD, Traes_2BL_E7DE3B9C9, Traes_2AS_952805B42, TRAES3BF026100010CFD_g, Traes_6AL_54A47410B, Traes_5BL_74102FAB5, Traes_2AL_DEDAB0A34, Traes_7DL_B5EC8653A, Traes_1AL_31AF10130, Traes_2BS_72421CA2B1, Traes_4BL_09FC713DC, Traes_5AL_2B6B1C6C8, Traes_7BL_22637122E, Traes_6DL_92A0F4993, Traes_2AL_AAD8D4641, EPlTAEG00000009504, Traes_2AL_182B6A1FF, Traes_5BL_6F2D345E2,
EPlTAEG00000002512, Traes_4BS_288EDB690, Traes_2AL_6A8D574C4, TRAES3BF035300030CFD_g, TRAES3BF111600180CFD_g, Traes_7BS_36E05402F, Traes_3B_E1704FEE9, Traes_6BS_8B51C6B9A, TRAES3BF035700030CFD_g, Traes_2DS_6FACE8ED2, TRAES3BF103700010CFD_g, Traes_4AS_0C8542099, TRAES3BF118700030CFD_g, Traes_4AS_D21392CCB, Traes_4DL_52AF56EFE, TRAES3BF046700040CFD_g, TRAES3BF082400010CFD_g, Traes_2BS_CA4347B40, Traes_4AL_87C7DAF64, Traes_5BL_69B7E10DB, Traes_5DL_E209B0EDE, Traes_7DS_B8D8503094, TRAES3BF072500070CFD_g, Traes_1BS_85E907491, Traes_3DL_7A9129E6B,
Traes_1BS_1EFA6F110, Traes_2BS_5A01F0B2E, Traes_1DS_191B8A0B8, Traes_4AS_E459380C5, Traes_5DL_204DABCBD, Traes_1BS_DAF83523B, Traes_5DL_B675D33D4, Traes_7BL_7E14BD9AD, Traes_6AL_E6FB667C1, Traes_6AL_632F1D9CD, Traes_5AL_D1B3A9CAF, Traes_4BS_5FEDA4D70, Traes_4DL_D12504B88, Traes_4BS_0BB541B53, Traes_7DS_BCC35B081, Traes_5DL_DD434B1AD, Traes_3AS_D8AE0A149, Traes_5BL_6D5092295, Traes_5BL_BF74C88F7, Traes_1BL_4B39056D7, Traes_1BS_D68F0BED6, Traes_6BL_EB99D7696, Traes_4DL_4A0341E1A, TRAES3BF028700120CFD_g, Traes_4AL_FDBF6AA87,
Traes_4AL_D261C146C, Traes_6AS_1E524A2D6, EPlTAEG00000008287, Traes_5DS_BA7E261CF, Traes_2DL_EFA5484CE, TRAES3BF106100050CFD_g, Traes_5DL_B97546DA11, Traes_5BL_8D7CE9CF9, Traes_5DL_50BA3A036, Traes_6BS_404C2652F, Traes_7DL_695A3E829, TRAES3BF009000050CFD_g, Traes_6BL_EA916B2A6, Traes_2DL_C24C77B7E, Traes_5DL_EDD32BD0B, TRAES3BF181300020CFD_g, TRAES3BF067800320CFD_g, Traes_2DS_E8B3ED40A1, Traes_4DL_D0A301C14, Traes_3DL_260EEE0C9, Traes_7AL_C0C01CA86, Traes_1AL_79782481A, Traes_4DL_A895A96F1, Traes_5BL_4BE9A81DA, Traes_4BS_05D2F0613,
TRAES3BF080100070CFD_g, TRAES3BF044000040CFD_TG, Traes_1AS_3D93ABDE2, Traes_2DL_02EA653CB, TRAES3BF058700080CFD_g, Traes_2AS_9ADD06F95, Traes_5DL_400390D41, Traes_6BL_7462E6F9B, Traes_7DL_5EC6A803A, Traes_6BL_9A8A31964, Traes_1BL_B83EA92F2, Traes_7DS_E788EA913, TRAES3BF071200040CFD_g, TRAES3BF270400010CFD_g, TRAES3BF103100030CFD_g, Traes_3B_105153DA2, Traes_2BS_CDE410A7D, TRAES3BF108700010CFD_g, Traes_1DL_B2893CE2A, TRAES3BF079200040CFD_g, Traes_2DL_AFC3215D6, Traes_5BL_5543829EA, Traes_7AS_A05CA5802, Traes_1BL_42AD9343A, Traes_5DL_B23DF2D78,
Traes_4DL_D05A7012F, Traes_2BS_2CFAFE2651, Traes_2BS_300A220C8, TRAES3BF060000140CFD_g, Traes_5DS_2730135CD, TRAES3BF002300100CFD_g, TRAES3BF117100050CFD_g, Traes_5BL_4DE91A2BF, Traes_7DS_98A4089131, Traes_3DL_4D4C8E422, Traes_5DS_FA97EBA45, Traes_4BS_4AD56C4F8, Traes_4AL_6DD79C11B, TRAES3BF028700020CFD_g, Traes_5DL_764D7BD54, Traes_5DL_852F246A7, Traes_3DL_0D1F36AD0, Traes_4AS_9CE0842A8, Traes_1BS_E1C3BB5BA, Traes_3B_F1706138E, Traes_2AS_53C8AC90B1, TRAES3BF116200040CFD_g, TRAES3BF024600150CFD_g, Traes_5BS_530BD50C3, Traes_5BL_8E054674B,
Traes_4DL_6F6225AF4, Traes_5BL_28CCE5325, TRAES3BF024100150CFD_g, Traes_2DL_58E265E98, Traes_4AL_3899878EE, Traes_1BS_7754E9C0B, TRAES3BF026700020CFD_g, Traes_2BL_295397D93, Traes_2AS_A56BC88C0, Traes_4AS_6D8493110, Traes_2AL_69F5C0D9F, Traes_5BL_85E599AA7, Traes_1AL_07ADD1FD1, EPlTAEG00000006229, Traes_5DL_C70900421, Traes_1AS_0AED00720, EPlTAEG00000000158, Traes_2BS_20CB33745, Traes_5BL_88B748689, Traes_7DS_884757158, Traes_2BL_C50B5C5A7, Traes_6AS_9BA8C3E7F, TRAES3BF092200040CFD_g, Traes_3AS_D0FDA4F87, Traes_7BL_A002364C5,
Traes_5BL_BF98F80FD, Traes_3AL_85E5B9193, Traes_2DL_BC60A2F58, TRAES3BF267300020CFD_g, Traes_1AL_121D2D3FE, Traes_2BL_8B7902448, TRAES3BF155700050CFD_g, EPlTAEG00000004747, Traes_4AL_C863DCEDC, Traes_3DL_EB287F877, Traes_1DS_0E91E3E72, Traes_2BS_310B94123, Traes_2AS_5EC2D7F6E, Traes_4DS_2E95B3A30, Traes_5BL_0D1F36AD0, Traes_2BS_CAA1398DB, Traes_2BL_27FB0A099, Traes_1BS_B61A9061D, Traes_4AL_8FABAA6C3, Traes_2BS_E9309B2AB, Traes_6AS_FC984D57D, Traes_2BL_7D8F45AF61, Traes_6DL_4F21B8BCE, TRAES3BF084700040CFD_g, Traes_1DL_E219BD119,
TRAES3BF072400050CFD_g, Traes_7DL_8146A9A21, Traes_1BS_996FEA483, Traes_7BL_D6F1FB693, Traes_4AL_011B0645D, Traes_4AL_2A9642918, Traes_3AL_D028AA9E8, Traes_6AS_3D002A9AF, Traes_2BL_631F0C8BA, Traes_2AL_AE2A26BD2, Traes_7DL_6905A3A62, Traes_4AL_088D3E9A6, Traes_3B_B6DB7697F, TRAES3BF093200030CFD_g, Traes_1AL_16EECD38D, Traes_2BS_E85DE04C9, Traes_2AL_CDA5C4E63, TRAES3BF056700040CFD_g, Traes_5BL_C872F2275, Traes_5BL_BC56C7E17, Traes_2BL_5BF64063E, Traes_1BL_5AD7A51E2, TRAES3BF072300090CFD_g, TRAES3BF082900030CFD_g, Traes_4BS_A834E1175,
Traes_3AS_AAA495D32, Traes_4BL_7F70575F9, Traes_7AS_4BF1B0C6C, TRAES3BF083100020CFD_g, Traes_7DL_FDEF084C3, Traes_1AS_55FCEF739, Traes_3B_68847A847, TRAES3BF016800030CFD_g, Traes_4BS_586BB4FEC, Traes_5BL_0A2197828, Traes_5BS_ADA76CE6E, TRAES3BF181300010CFD_g, Traes_1DL_098AD2441, TRAES3BF273500040CFD_g, Traes_4AS_0E668DF0C, Traes_5AS_3569FF545, Traes_4AL_D82814849, Traes_6DS_65C9FD79A, TRAES3BF047000030CFD_g, Traes_3DL_EF82DDA30, TRAES3BF044100070CFD_TG, Traes_1BS_F4C25CD19, TRAES3BF083500010CFD_g, Traes_6AS_99102B19F, Traes_5BL_4215B5C4A,
Traes_2DL_8AF19EF17, Traes_4BL_F8C1990BA, Traes_7AS_EAB27E725, Traes_3AS_8355038D4, TRAES3BF024300220CFD_g, Traes_5BS_7F2839FD4, Traes_7AL_01C8BD51A, Traes_7DS_B8D850309, Traes_7DS_74534FCD3, Traes_2DS_26FAA3EC9, Traes_4DS_E92B3E802, Traes_2AL_B85F1994E, Traes_6DL_FECA3FE13, Traes_2AL_956419DF5, Traes_4BS_F3F73249C, Traes_5DL_1F5A3B117, Traes_6BL_2103D4D26, Traes_1AL_9BF6FCCBD, Traes_5DL_6C625992B, TRAES3BF242100010CFD_g, TRAES3BF107700040CFD_g, Traes_6DS_41E910FC2, Traes_6BS_736D95F6C1, Traes_5DS_60405F11E, Traes_2BL_D41CE8F86,
Traes_1AS_43907074D, Traes_4BL_057150686, Traes_3AS_84C1C665F, Traes_5BL_79C61420F, TRAES3BF042800090CFD_g, Traes_4AL_7B8E7660A, Traes_2DL_2641A5662, Traes_6DS_A288F7084, Traes_2DL_09CB3E4B8, TRAES3BF069400030CFD_g, Traes_7DL_D39A0193F, Traes_2AL_C80262A4C, Traes_5DL_AB980B96B, Traes_4AL_D971AF25D, Traes_7AL_E5C2A90B0, Traes_3AL_86CB750E0, Traes_7DL_1AB16F7A8, Traes_2BL_C76BCE16D, Traes_4BS_F7F9DE1D4, Traes_5BL_85A7DD088, Traes_6AS_FE95E87E91, Traes_6DS_C858983B7, TRAES3BF168400260CFD_g, Traes_3DS_909E445F1, Traes_2DS_5390B4096,
TRAES3BF101100070CFD_g, Traes_5BL_865C43111, Traes_2DL_92FA97E701, Traes_6DS_1188E0036, Traes_6AL_31989CE3F, Traes_7AL_E71F7A1FC, Traes_1DL_5477DD000, Traes_5DS_D9DBAAD18, Traes_5DS_BC769C36E, Traes_6DS_C34AC534E, Traes_7DS_D42371FA3, Traes_4DL_F2EFCED0C, Traes_5BL_EF1AD9740, Traes_7AS_5C0F6AF83, TRAES3BF032700100CFD_g, Traes_4AS_BA08E5293, Traes_5BL_83D9CB7C3, Traes_2AS_901012670, Traes_5BS_A5FFFCB4D, Traes_2BL_9B1857023, Traes_7BL_03741F576, Traes_1DL_E572E1F49, Traes_2AS_6A969C850, Traes_2AL_DB59393CD, Traes_2AL_03DFF2CCB,
TRAES3BF021800110CFD_g, Traes_1DL_8B2DB7951, TRAES3BF168900090CFD_g, Traes_2AL_1C6430D2C, Traes_7DS_F4B5E0F51, Traes_4DL_122193BA9, TRAES3BF071300100CFD_g, Traes_7BL_CF929830D, Traes_3DL_B4088F721, Traes_6AL_1FA678952, Traes_4BS_F66ADAFF1, Traes_5BL_404F6E798, TRAES3BF025100020CFD_g, Traes_4AL_8BCEBDE03, Traes_2DS_A5CC96590, Traes_5DS_DC288894C, Traes_4DS_96CC423F6, Traes_5DL_026913547, Traes_1BL_05865F944, Traes_1AS_901EDBCC0, Traes_2DS_C866A54F1, TRAES3BF040900040CFD_g, Traes_6AS_923779671, TRAES3BF058400030CFD_g, Traes_5BL_229342199,
Traes_7BL_C3C7EA5AF, Traes_7BS_8CB26FEE0, Traes_4DS_7A8E5A2B5, Traes_2DL_D73690321, Traes_2AS_5E2915F06, Traes_7AS_AEBBB2DDE, Traes_2DL_DE2C47ADB, TRAES3BF036000200CFD_g, Traes_2BS_DD07C2EE6, Traes_5BL_63BDB3652, Traes_5BS_5F0F22D1F, Traes_2AL_F81E950E1, Traes_4DS_58CA6888F, Traes_1BL_B916E76C9, Traes_1BL_D48C0BE54, Traes_2BL_02C88DA86, Traes_2BL_8C6E27685, EPlTAEG00000002392, Traes_1AS_412B31FC1, Traes_7AL_3EC73A853, Traes_3B_106795328, TRAES3BF056300010CFD_NCG, Traes_4AL_5CF691625, Traes_6DL_B43123E8D, Traes_4AS_F71C13C9B,
Traes_4BS_30AB4C61D, Traes_6AS_37FC4C1DD, Traes_2BL_A4AE931B0, Traes_5BS_938D6B791, TRAES3BF036700020CFD_g, TRAES3BF176000010CFD_g, Traes_5BL_29C4DCF03, Traes_7DL_E250F49DB1, Traes_2BS_F39F3A712, Traes_5BL_D749C6829, Traes_2AL_1097123C8, Traes_2AS_F00468BB1, Traes_4BL_57CBB362E, Traes_5DL_A80E1EDE7, TRAES3BF156000020CFD_g, Traes_4AS_32C1B23B4, Traes_6DL_6D8C330BB, Traes_2BL_E3FB7B29B, Traes_6AS_71E2F7AA0, Traes_6AL_91A42CFE5, Traes_5AL_61580BC37, Traes_2AS_3F7FC7881, Traes_5BL_D8830A0DF, TRAES3BF083400020CFD_g, Traes_2BS_ACB7F2A4B
